Alanine, aspartate and glutamate metabolism - Trichomonas vaginalis
KEGG pathway tva00250
Organism: Trichomonas vaginalis (Eukaryotes > Protists > Metamonada > Trichomonads)
Genes are placed on KEGG's reference pathway by orthology. The organism may not use every step.
Class: Metabolism > Amino acid metabolism

Reactions
- L-Glutamate <=> Ammonia + 2-Oxoglutarate. L-Glutamate + NADP+ + H2O <=> 2-Oxoglutarate + Ammonia + NADPH + H+ (R00248, EC 1.4.1.4). Catalysed by glutamate dehydrogenase (NADP+): TVAG_2v0202300, TVAG_2v1047320.
- L-Glutamate => L-Glutamine. ATP + L-Glutamate + Ammonia <=> ADP + Orthophosphate + L-Glutamine (R00253, EC 6.3.1.2). Catalysed by glutamine synthetase: TVAG_2v0479970.
- 2-Oxoglutaramate => 2-Oxoglutarate. 2-Oxoglutaramate + H2O <=> 2-Oxoglutarate + Ammonia (R00269, EC 3.5.1.3). Catalysed by omega-amidase: TVAG_2v0613050.
- L-Glutamine => D-Glucosamine 6-phosphate. L-Glutamine + D-Fructose 6-phosphate <=> L-Glutamate + D-Glucosamine 6-phosphate (R00768, EC 2.6.1.16). Catalysed by glutamine---fructose-6-phosphate transaminase (isomerizing): TVAG_2v0536850, TVAG_2v0961500, TVAG_2v0747670.
- L-Alanine <=> Pyruvate. L-Alanine + 2-Oxoglutarate <=> Pyruvate + L-Glutamate (R00258, EC 2.6.1.2). Catalysed by alanine transaminase: TVAG_2v0100000, TVAG_2v0339620, TVAG_2v0147000, TVAG_2v0891010, TVAG_2v0446140, TVAG_2v0543790.
- 2-Oxosuccinamate => Oxaloacetate. 2-Oxosuccinamate + H2O <=> Oxaloacetate + Ammonia (R00348, EC 3.5.1.3). Catalysed by omega-amidase: TVAG_2v0613050.
- L-Aspartate <=> Oxaloacetate. L-Aspartate + 2-Oxoglutarate <=> Oxaloacetate + L-Glutamate (R00355, EC 2.6.1.1). Catalysed by aspartate aminotransferase: TVAG_2v0913960, TVAG_2v0858530; aspartate aminotransferase, mitochondrial: TVAG_2v0013850, TVAG_2v0671460.
- L-Aspartate => L-Asparagine. ATP + L-Aspartate + Ammonia <=> AMP + Diphosphate + L-Asparagine (R00483, EC 6.3.1.1). Catalysed by aspartate--ammonia ligase: TVAG_2v0979560.
- L-Asparagine => L-Aspartate. L-Asparagine + H2O <=> L-Aspartate + Ammonia (R00485, EC 3.5.1.1). Catalysed by L-asparaginase / beta-aspartyl-peptidase: TVAG_2v0542290.

Compounds on the reference map, across all species
Ammonia; Pyruvate; L-Glutamate; 2-Oxoglutarate; Oxaloacetate; L-Alanine; Succinate; L-Aspartate; L-Glutamine; Fumarate; L-Asparagine; Citrate; Carbamoyl phosphate; Succinate semialdehyde; 4-Aminobutanoate; D-Glucosamine 6-phosphate; D-Aspartate; N-Carbamoyl-L-aspartate; 2-Oxoglutaramate; N-Acetyl-L-aspartate; 2-Oxosuccinamate; 5-Phosphoribosylamine; N-(L-Arginino)succinate; N6-(1,2-Dicarboxyethyl)-AMP; (S)-1-Pyrroline-5-carboxylate; N-Acetylaspartylglutamate; beta-Citryl-L-glutamate; N-Acetylaspartylglutamylglutamate

Related pathways
- Glycolysis / Gluconeogenesis; Citrate cycle (TCA cycle); Arginine biosynthesis; Purine metabolism; Pyrimidine metabolism; Glycine, serine and threonine metabolism; Arginine and proline metabolism; Histidine metabolism; beta-Alanine metabolism; Cyanoamino acid metabolism; Glutathione metabolism; Amino sugar and nucleotide sugar metabolism; Pyruvate metabolism; Glyoxylate and dicarboxylate metabolism; Butanoate metabolism; Nicotinate and nicotinamide metabolism; Pantothenate and CoA biosynthesis; Porphyrin metabolism; Nitrogen metabolism
